L-tryptophan degradation via kynurenine pathway in Ascochyta rabiei

Class: Amino-acid degradation. Proteins placed by automatic annotation (unreviewed entries).

Sub-pathway: L-kynurenine from L-tryptophan
Step 2 of 2: arylformamidase (EC 3.5.1.9). Genes: ST47_g7663 (A0A163AIB9)
  N-formyl-L-kynurenine + H2O = L-kynurenine + formate + H(+) [RHEA:13009]
